Pathway: alpha-Linolenic acid metabolism - Ferrovum myxofaciens
KEGG pathway fmy00592
Organism: Ferrovum myxofaciens (Prokaryotes > Bacteria > Betaproteobacteria > Ferrovum)
Projected from a reference pathway through KEGG orthologs, so not all of it need apply to this organism.
Class: Metabolism > Lipid metabolism

Reactions:
  3-Oxo-OPC8-CoA => OPC6-CoA. OPC6-CoA + Acetyl-CoA <=> CoA + 3-Oxo-OPC8-CoA (R07891, EC 2.3.1.16). Catalysed by acetyl-CoA acyltransferase: HO273_01825.
  3-Oxo-OPC6-CoA => OPC4-CoA. OPC4-CoA + Acetyl-CoA <=> CoA + 3-Oxo-OPC6-CoA (R07895, EC 2.3.1.16). Catalysed by acetyl-CoA acyltransferase: HO273_01825.
  3-Oxo-OPC4-CoA => (+)-7-Isojasmonic acid CoA. (+)-7-Isojasmonic acid CoA + Acetyl-CoA <=> CoA + 3-Oxo-OPC4-CoA (R07899, EC 2.3.1.16). Catalysed by acetyl-CoA acyltransferase: HO273_01825.
